Organism: Homo sapiens
Category: Metabolic

Reactions among these elements:
1. Malonyl-CoA => Acetyl-CoA + Carbon dioxide; enzyme: Malonyl-CoA decarboxylase, mitochondrial (MLYCD)
2. Acetyl-CoA + L-Carnitine <=> L-Acetylcarnitine + Coenzyme A; enzyme: Carnitine O-acetyltransferase (CRAT)
3. L-Acetylcarnitine + L-Carnitine => Acetyl-CoA + Coenzyme A; enzyme: Carnitine O-acetyltransferase (CRAT)
4. Acetyl-CoA => Malonyl-CoA; enzyme: Acetyl-CoA carboxylase 1 (ACACA)

Proteins:
Carnitine O-palmitoyltransferase 1, liver isoform (CPT1A, P50416); Long-chain fatty acid transport protein 1 (SLC27A1, Q6PCB7); Mitochondrial carnitine/acylcarnitine carrier protein (SLC25A20, O43772); Long-chain-fatty-acid--CoA ligase 1 (ACSL1, P33121); Acetyl-CoA carboxylase 1 (ACACA, Q13085); Malonyl-CoA decarboxylase, mitochondrial (MLYCD, O95822); Carnitine O-palmitoyltransferase 2, mitochondrial (CPT2, P23786); Carnitine O-acetyltransferase (CRAT, P43155); Transporter

Genes in the diagram:
SLC22A5

Compounds and other labels in the diagram:
Acetyl-CoA; Adenosine monophosphate; Adenosine triphosphate; Biotin; Carbon dioxide; Coenzyme A; Fatty Acids; L-Acetylcarnitine; L-Carnitine; Magnesium; Malonyl-CoA; Manganese; Pyrophosphate

Summary:
Undeca-6,8-dienoylcarnitine is an acylcarnitine. The general role of acylcarnitines is to transport acyl-groups, organic acids and fatty acids, from the cytoplasm into the mitochondria so that they can be broken down to produce energy. As part of this process, undeca-6,8-dienoic acid is first transported into the cell via the long-chain fatty acid transport protein 1 (FATP1). Once inside the cell it undergoes a reaction to form an acyl-CoA derivative called undeca-6,8-dienoyl-CoA. This reaction is facilitated by the long-chain fatty-acid CoA ligase 1 protein, which adds a CoA moiety to appropriate acyl groups. Many acyl-CoA groups will then further react with other zwitterionic compounds such as carnitine (to form acylcarnitines) and amino acids (to form acyl amides). The carnitine needed to form acylcarnitines inside the cell is transported into the cell by the organic cation/carnitine transporter 2. In forming an acylcarnitine derivative, undeca-6,8-dienoyl-CoA reacts with L-carnitine to form undeca-6,8-dienoylcarnitine. This reaction is catalyzed by carnitine O-palmitoyltransferase. This enzyme resides in the mitochondrial outer membrane. While this reaction takes place, the undeca-6,8-dienoylcarnitine is moved into the mitochondrial intermembrane space. Following the reaction, the newly synthesized acylcarnitine is transported into the mitochondrial matrix by a mitochondrial carnitine/acylcarnitine carrier protein found in the mitochondrial inner membrane. Once in the matrix, undeca-6,8-dienoylcarnitine can react with the carnitine O-palmitoyltransferase 2 enzyme found in the mitochondrial inner membrane to once again form undeca-6,8-dienoyl-CoA and L-carnitine. Undeca-6,8-dienoyl-CoA then enters into the mitochondrial beta-oxidation pathway to form aceytl-CoA. Acetyl-CoA can go on to enter the TCA cycle, or it can react with L-carnitine to form L-acetylcarnitine in a reaction catalyzed by Carnitine O-acetyltransferase. This reaction can occur in both directions, and L-acetylcarnitine and CoA can react to form acetyl-CoA and L-carnitine in certain circumstances. Finally, acetyl-CoA in the cytosol can be catalyzed by acetyl-CoA carboxylase 1 to form malonyl-CoA, which inhibits the action of carnitine O-palmitoyltransferase 1, thereby preventing undeca-6,8-dienoylcarnitine from forming and thereby preventing it from being transported into the mitochondria.

References:
PMID 1607358, PMID 8584017, PMID 14702039, PMID 12189492, PMID 7892212

Pathway: Acylcarnitine Undeca-6,8-dienoylcarnitine (SMP0123981, PW125437)